Organism: Rattus norvegicus (translated from human by orthology)
Evidence: text mining, prediction, high-throughput screens or automatic expansion of pathway diagrams; not curated as such by hand

Text-mined or predicted regulation:
Nr3c1 induces transcription of [this gene product] [GEREDB; PMID 9495812]
Transcription factors without a cited paper, each regulates transcription of [this gene product]: A0A8I5ZMQ8, E2f4, Egr1, Ets1, Fos, Foxa1, Tal1, Tfap2c [PAZAR, DoRothEA confidence D]; Esr1 [HOCOMOCO, JASPAR, PAZAR, DoRothEA confidence C]; Klf6 [ReMap, DoRothEA confidence D]; Spi1 [ARACNe-GTEx, HOCOMOCO, JASPAR, PAZAR, DoRothEA confidence B]

Target: Dhrs9
Identifier: Q8VD48
Protein name: Dehydrogenase/reductase SDR family member 9